D-Amino acid metabolism - Aspergillus flavus
KEGG pathway afv00470
Organism: Aspergillus flavus (Eukaryotes > Fungi > Ascomycetes > Eurotiomycetes)
The steps and any description are KEGG's general ones. This genome's genes are matched to them by orthology.
Class: Metabolism > Metabolism of other amino acids

## Reactions
* cis-4-Hydroxy-D-proline => 1-Pyrroline-4-hydroxy-2-carboxylate. cis-4-Hydroxy-D-proline + Oxygen <=> 1-Pyrroline-4-hydroxy-2-carboxylate + Hydrogen peroxide (R04221, EC 1.4.3.3). Catalysed by D-amino-acid oxidase: AFLA_002618, AFLA_005580, AFLA_009800.
* D-Arginine => D-Ornithine. D-Arginine + H2O <=> D-Ornithine + Urea (R02458, EC 3.5.3.10). Catalysed by guanidinobutyrase / D-arginase: AFLA_004938, AFLA_005355, AFLA_009665, AFLA_012828.
* D-Ornithine => 5-Amino-2-oxopentanoic acid. D-Ornithine + H2O + Oxygen <=> 5-Amino-2-oxopentanoic acid + Ammonia + Hydrogen peroxide (R02457, EC 1.4.3.3). Catalysed by D-amino-acid oxidase: AFLA_002618, AFLA_005580, AFLA_009800.
* D-Arginine => 5-Guanidino-2-oxopentanoate. D-Arginine + H2O + Oxygen <=> 5-Guanidino-2-oxopentanoate + Ammonia + Hydrogen peroxide (R02923, EC 1.4.3.3). Catalysed by D-amino-acid oxidase: AFLA_002618, AFLA_005580, AFLA_009800.
* D-Proline => 1-Pyrroline-2-carboxylate. D-Proline + Oxygen <=> 1-Pyrroline-2-carboxylate + Hydrogen peroxide (R02894, EC 1.4.3.3). Catalysed by D-amino-acid oxidase: AFLA_002618, AFLA_005580, AFLA_009800.
